One subsystem of EMBL GEMs Sulfitobacter noctilucae NB 68, a genome-scale metabolic model of Sulfitobacter noctilucae NB 68: 7 reactions and 11 genes.
The model file names no subsystems; reactions are grouped by the subsystem or pathway that their identifiers have in BiGG, VMH, KEGG or MetaCyc, so a group may be only a fragment of its pathway.

reaction | equation | compartment | EC | gene rule | PMID
Alanine racemase | L-Alanine ⇌ D-Alanine | cytosol | 5.1.1.1 | WP_025053256.1 | -
D-Amino acid dehydrogenase | D-Alanine + FAD + H2O → FADH2 + Ammonium + Pyruvate | cytosol | 1.4.99.1 | WP_025053337.1 | -
E L-alanine-alpha-keto acid aminotransferase | L-Alanine + Oxaloacetate ⇌ L-Aspartate + Pyruvate | cytosol | 2.6.1.12 | WP_025052289.1 | -
L-aspartate oxidase | L-Aspartate + H2O + O2 → Hydrogen peroxide + Ammonium + Oxaloacetate | cytosol | 1.4.3.2 | WP_025050935.1 | -
Aspartate transaminase | 2-Oxoglutarate + L-Aspartate ⇌ L-Glutamate + Oxaloacetate | cytosol | 2.6.1.1 | WP_025051548.1 or WP_025052076.1 or WP_025052778.1 or WP_025053201.1 or WP_025053213.1 or WP_025053554.1 | -
L-asparaginase | L-Asparagine + H2O → L-Aspartate + Ammonium | cytosol | 3.5.1.38 | WP_025052028.1 | -
L-asparaginase | L-Asparagine + H2O → L-Aspartate + Ammonium | periplasm | 3.5.1.38 | WP_025052028.1 | -

Genes: WP_025053256.1, WP_025052028.1, WP_025050935.1, WP_025051548.1, WP_025052076.1, WP_025052778.1, WP_025053201.1, WP_025053213.1, WP_025053554.1, WP_025052289.1, WP_025053337.1

Subsystem: Alanine and Aspartate Metabolism